A KEGG organism pathway
Organism: Mixta intestinalis (Prokaryotes > Bacteria > Enterobacteria > Mixta)
Projected from a reference pathway through KEGG orthologs, so not all of it need apply to this organism.

[Reaction sequence 1]
1) Nitrate => Nitrite. Nitrite + Acceptor + H2O <=> Nitrate + Reduced acceptor (R00798, EC 1.7.99.-). Catalysed by nitrate reductase / nitrite oxidoreductase, alpha subunit: narG (C7M51_02288), narZ_1 (C7M51_01264), narZ_2 (C7M51_01265); nitrate reductase / nitrite oxidoreductase, beta subunit: narH (C7M51_02287), narY (C7M51_01263); nitrate reductase gamma subunit: narI_2 (C7M51_02285), narI_1 (C7M51_01261). Alternatively: Nitrate + Hydroquinone <=> Nitrite + Quinone + H2O (R09497, EC 1.7.5.1). Catalysed by nitrate reductase / nitrite oxidoreductase, alpha subunit: narG, narZ_1, narZ_2; nitrate reductase / nitrite oxidoreductase, beta subunit: narH, narY; nitrate reductase gamma subunit: narI_2, narI_1.
2) Nitrite => Ammonia. Ammonia + 3 NAD+ + 2 H2O <=> Nitrite + 3 NADH + 3 H+ (R00787, EC 1.7.1.15). Catalysed by nitrite reductase (NADH) large subunit: nasD (C7M51_03868); nitrite reductase (NADH) small subunit: nirD (C7M51_03867).

[Further reactions]
- Carbamoyl phosphate => Carbamate. ATP + Carbamate <=> ADP + Carbamoyl phosphate (R01395, EC 2.7.2.2). Catalysed by carbamate kinase: arcC1 (C7M51_04192).
- Ammonia => L-Glutamine. ATP + L-Glutamate + Ammonia <=> ADP + Orthophosphate + L-Glutamine (R00253, EC 6.3.1.2). Catalysed by glutamine synthetase: glnA (C7M51_03435).
- L-Glutamate <=> Ammonia. L-Glutamate + NAD+ + H2O <=> 2-Oxoglutarate + Ammonia + NADH + H+ (R00243, EC 1.4.1.3). Catalysed by glutamate dehydrogenase (NAD(P)+): gdhA (C7M51_01036).
- L-Glutamate <=> Ammonia. L-Glutamate + NADP+ + H2O <=> 2-Oxoglutarate + Ammonia + NADPH + H+ (R00248, EC 1.4.1.13, 1.4.1.3). Catalysed by glutamate dehydrogenase (NAD(P)+): gdhA; glutamate synthase (NADPH) large chain: gltB (C7M51_04013); glutamate synthase (NADPH) small chain: gltD_1 (C7M51_04012).
- L-Glutamine => L-Glutamate. 2 L-Glutamate + NADP+ <=> L-Glutamine + 2-Oxoglutarate + NADPH + H+ (R00114, EC 1.4.1.13). Catalysed by glutamate synthase (NADPH) large chain: gltB; glutamate synthase (NADPH) small chain: gltD_1.
- CO2 => HCO3-. HCO3- + H+ <=> CO2 + H2O (R10092, EC 4.2.1.1). Catalysed by carbonic anhydrase: can (C7M51_00092); carbonic anhydrase: cah (C7M51_03965).
- Hydroxylamine => Ammonia. Ammonia + NAD+ + H2O <=> Hydroxylamine + NADH + H+ (R00143, EC 1.7.99.1). Catalysed by hydroxylamine reductase: hcp (C7M51_00724).

[Other genes on the map]
- narK_2 (C7M51_02289): Nitrate/nitrite transporter NarK [K02575]
- narK_1 (C7M51_01266): Nitrate/nitrite transporter NarK [K02575]

Name of this pathway: Nitrogen metabolism - Mixta intestinalis
KEGG pathway mint00910
Class: Metabolism > Energy metabolism

[Modules complete in this genome]
- Dissimilatory nitrate reduction, nitrate => ammonia (M00530)
